5-methoxycarbonylmethyl-2-thiouridine-tRNA biosynthesis in Bipolaris maydis ATCC 48331

Class: tRNA modification. Proteins placed by automatic annotation (unreviewed entries).

Member: molybdopterin-synthase adenylyltransferase (EC 2.7.7.80); molybdopterin synthase sulfurtransferase (EC 2.8.1.11). Genes: uba4 (COCC4DRAFT_171725, N4WTY5)
  [molybdopterin-synthase sulfur-carrier protein]-C-terminal Gly-Gly + ATP + H(+) = [molybdopterin-synthase sulfur-carrier protein]-C-terminal Gly-Gly-AMP + diphosphate [RHEA:43616]
  [molybdopterin-synthase sulfur-carrier protein]-C-terminal Gly-Gly-AMP + S-sulfanyl-L-cysteinyl-[cysteine desulfurase] + AH2 = [molybdopterin-synthase sulfur-carrier protein]-C-terminal-Gly-aminoethanethioate + L-cysteinyl-[cysteine desulfurase] + A + AMP + 2 H(+) [RHEA:48612]
Member: tRNA carboxymethyluridine synthase (EC 2.3.1.311). Genes: COCC4DRAFT_130512 (N4X990)
  uridine(34) in tRNA + acetyl-CoA + S-adenosyl-L-methionine + H2O = 5-(carboxymethyl)uridine(34) in tRNA + 5'-deoxyadenosine + L-methionine + CoA + 2 H(+) [RHEA:61020]
Other members. Genes: COCC4DRAFT_75612 (N4WMF7), COCC4DRAFT_186282 (N4X7L0), NCS2 (COCC4DRAFT_73696, N4XA83), URM1 (COCC4DRAFT_68609, N4XBK9), COCC4DRAFT_31461 (N4XEB6), NCS6 (COCC4DRAFT_132894, N4XF33), COCC4DRAFT_126182 (N4XMK3), COCC4DRAFT_29200 (N4XNW9)
